Cysteine biosynthesis in Anaerococcus prevotii DSM 20548

Genome GCF_000024105.1 (Tissierellia); 2 of 8 orthologous groups present.

- CysE, Serine acetyltransferase (COG1045; EC 2.3.1.30): APRE_RS04875 (WP_015777885.1, 175 aa)
  L-serine + acetyl-CoA = O-acetyl-L-serine + CoA
- CysK, Cysteine synthase (COG0031; EC 2.5.1.47): APRE_RS04880 (WP_015777886.1, 305 aa)
  O-acetyl-L-serine + hydrogen sulfide = L-cysteine + acetate
Not found in this genome: CysN (COG2895), MET3 (COG2046), CysC (COG0529), CysH (COG0175), CysJ (COG0369), CysI (COG0155)
